Organism: Saccharum spontaneum
Source: MapMan bin assignment (PLAZA 5.0)

Genes assigned to this bin (9):
Sspon.03G0004970-1A, Sspon.03G0004970-2B, Sspon.03G0004970-3C, Sspon.06G0008150-1A, Sspon.06G0008150-1P, Sspon.06G0008150-2B, Sspon.06G0008150-2P, Sspon.06G0008150-3C, Sspon.06G0008150-4D

MapMan bin: External stimuli response > symbiont > solute transport > lipid transporter (STR)
Identifier: 26.10.4.1
Parent bin: External stimuli response > symbiont > solute transport
